Cell Envelope Biosynthesis in Pseudomonas fulva 12 X
Subsystem of EMBL GEMs Pseudomonas fulva 12 X, a genome-scale metabolic model of Pseudomonas fulva 12 X. It holds 117 reactions and 57 genes.
The model file names no subsystems; reactions are grouped by the subsystem or pathway that their identifiers have in BiGG, VMH, KEGG or MetaCyc, so a group may be only a fragment of its pathway.

reaction | equation | compartment | EC | gene rule | PMID
3OAR40: 3-oxoacyl-[acyl-carrier-protein] reductase (n-C4:0) | Acetoacetyl-ACP + H+ + NADPH <=> (3R)-3-Hydroxyacyl-[acyl-carrier protein] + NADP+ | cytosol | 1.1.1.100 | WP_013790359.1 or WP_013790716.1 or WP_013791821.1 or WP_013792627.1 or WP_013792840.1 | -
3HAD40: 3-hydroxyacyl-[acyl-carrier-protein] dehydratase (n-C4:0) | (3R)-3-Hydroxyacyl-[acyl-carrier protein] => But-2-enoyl-[acyl-carrier protein] + H2O | cytosol | 4.2.1.58 | WP_013789587.1 or WP_013791679.1 or WP_013792507.1 | -
EAR40x: Enoyl-[acyl-carrier-protein] reductase (NADH) (n-C4:0) | But-2-enoyl-[acyl-carrier protein] + H+ + NADH => Butyryl-ACP (n-C4:0ACP) + NAD+ | cytosol | 2.3.1.- | WP_013792226.1 | -
3OAS60: 3-oxoacyl-[acyl-carrier-protein] synthase (n-C6:0) | Butyryl-ACP (n-C4:0ACP) + H+ + Malonyl-[acyl-carrier protein] => 3-Oxohexanoyl-[acyl-carrier protein] + Acyl carrier protein + CO2 | cytosol | 2.3.1.86 | WP_013789573.1 or WP_013789576.1 or WP_013791680.1 or WP_013791820.1 or WP_013792094.1 or WP_081470755.1 | -
3OAR60: 3-oxoacyl-[acyl-carrier-protein] reductase (n-C6:0) | 3-Oxohexanoyl-[acyl-carrier protein] + H+ + NADPH <=> (R)-3-Hydroxyhexanoyl-[acyl-carrier protein] + NADP+ | cytosol | 2.3.1.86 | WP_013790359.1 or WP_013790716.1 or WP_013791821.1 or WP_013792627.1 or WP_013792840.1 | -
3HAD60: 3-hydroxyacyl-[acyl-carrier-protein] dehydratase (n-C6:0) | (R)-3-Hydroxyhexanoyl-[acyl-carrier protein] => H2O + Trans-Hex-2-enoyl-[acyl-carrier protein] | cytosol | 4.2.1.59 | WP_013789587.1 or WP_013791679.1 or WP_013792507.1 | -
EAR60x: Enoyl-[acyl-carrier-protein] reductase (NADH) (n-C6:0) | H+ + NADH + Trans-Hex-2-enoyl-[acyl-carrier protein] => Hexanoyl-ACP (n-C6:0ACP) + NAD+ | cytosol | 2.3.1.- | WP_013792226.1 | -
3OAS80: 3-oxoacyl-[acyl-carrier-protein] synthase (n-C8:0) | H+ + Hexanoyl-ACP (n-C6:0ACP) + Malonyl-[acyl-carrier protein] => 3-Oxooctanoyl-[acyl-carrier protein] + Acyl carrier protein + CO2 | cytosol | 2.3.1.86 | WP_013789573.1 or WP_013789576.1 or WP_013791680.1 or WP_013791820.1 or WP_013792094.1 or WP_081470755.1 | -
3OAR80: 3-oxoacyl-[acyl-carrier-protein] reductase (n-C8:0) | 3-Oxooctanoyl-[acyl-carrier protein] + H+ + NADPH <=> (R)-3-Hydroxyoctanoyl-[acyl-carrier protein] + NADP+ | cytosol | 2.3.1.86 | WP_013790359.1 or WP_013790716.1 or WP_013791821.1 or WP_013792627.1 or WP_013792840.1 | -
3HAD80: 3-hydroxyacyl-[acyl-carrier-protein] dehydratase (n-C8:0) | (R)-3-Hydroxyoctanoyl-[acyl-carrier protein] => H2O + Trans-Oct-2-enoyl-[acyl-carrier protein] | cytosol | 4.2.1.59 | WP_013789587.1 or WP_013791679.1 or WP_013792507.1 | -
EAR80x: Enoyl-[acyl-carrier-protein] reductase (NADH) (n-C8:0) | H+ + NADH + Trans-Oct-2-enoyl-[acyl-carrier protein] => NAD+ + Octanoyl-ACP (n-C8:0ACP) | cytosol | 2.3.1.- | WP_013792226.1 | -
3OAS100: 3-oxoacyl-[acyl-carrier-protein] synthase (n-C10:0) | H+ + Malonyl-[acyl-carrier protein] + Octanoyl-ACP (n-C8:0ACP) => 3-Oxodecanoyl-[acyl-carrier protein] + Acyl carrier protein + CO2 | cytosol | 2.3.1.86 | WP_013789573.1 or WP_013789576.1 or WP_013791680.1 or WP_013791820.1 or WP_013792094.1 or WP_081470755.1 | -
3OAR100: 3-oxoacyl-[acyl-carrier-protein] reductase (n-C10:0) | 3-Oxodecanoyl-[acyl-carrier protein] + H+ + NADPH <=> (R)-3-Hydroxydecanoyl-[acyl-carrier protein] + NADP+ | cytosol | 2.3.1.86 | WP_013790359.1 or WP_013790716.1 or WP_013791821.1 or WP_013792627.1 or WP_013792840.1 | -
3HAD100: 3-hydroxyacyl-[acyl-carrier-protein] dehydratase (n-C10:0) | (R)-3-Hydroxydecanoyl-[acyl-carrier protein] => H2O + Trans-Dec-2-enoyl-[acyl-carrier protein] | cytosol | 4.2.1.59 | WP_013789587.1 or WP_013791679.1 or WP_013792507.1 | -
EAR100x: Enoyl-[acyl-carrier-protein] reductase (NADH) (n-C10:0) | H+ + NADH + Trans-Dec-2-enoyl-[acyl-carrier protein] => Decanoyl-ACP (n-C10:0ACP) + NAD+ | cytosol | 2.3.1.- | WP_013792226.1 | -
3OAS120: 3-oxoacyl-[acyl-carrier-protein] synthase (n-C12:0) | Decanoyl-ACP (n-C10:0ACP) + H+ + Malonyl-[acyl-carrier protein] => 3-Oxododecanoyl-[acyl-carrier protein] + Acyl carrier protein + CO2 | cytosol | 2.3.1.86 | WP_013789573.1 or WP_013789576.1 or WP_013791680.1 or WP_013791820.1 or WP_013792094.1 or WP_081470755.1 | -
3OAR120: 3-oxoacyl-[acyl-carrier-protein] reductase (n-C12:0) | 3-Oxododecanoyl-[acyl-carrier protein] + H+ + NADPH <=> (R)-3-Hydroxydodecanoyl-[acyl-carrier protein] + NADP+ | cytosol | 2.3.1.86 | WP_013790359.1 or WP_013790716.1 or WP_013791821.1 or WP_013792627.1 or WP_013792840.1 | -
3HAD120: 3-hydroxyacyl-[acyl-carrier-protein] dehydratase (n-C12:0) | (R)-3-Hydroxydodecanoyl-[acyl-carrier protein] => H2O + Trans-Dodec-2-enoyl-[acyl-carrier protein] | cytosol | 4.2.1.59 | WP_013789587.1 or WP_013791679.1 or WP_013792507.1 | -
EAR120x: Enoyl-[acyl-carrier-protein] reductase (NADH) (n-C12:0) | H+ + NADH + Trans-Dodec-2-enoyl-[acyl-carrier protein] => Dodecanoyl-ACP (n-C12:0ACP) + NAD+ | cytosol | 2.3.1.- | WP_013792226.1 | -
3OAS140: 3-oxoacyl-[acyl-carrier-protein] synthase (n-C14:0) | Dodecanoyl-ACP (n-C12:0ACP) + H+ + Malonyl-[acyl-carrier protein] => 3-Oxotetradecanoyl-[acyl-carrier protein] + Acyl carrier protein + CO2 | cytosol | 2.3.1.86 | WP_013789573.1 or WP_013789576.1 or WP_013791680.1 or WP_013791820.1 or WP_013792094.1 or WP_081470755.1 | -
3OAR140: 3-oxoacyl-[acyl-carrier-protein] reductase (n-C14:0) | 3-Oxotetradecanoyl-[acyl-carrier protein] + H+ + NADPH <=> (R)-3-Hydroxytetradecanoyl-[acyl-carrier protein] + NADP+ | cytosol | 2.3.1.86 | WP_013790359.1 or WP_013790716.1 or WP_013791821.1 or WP_013792627.1 or WP_013792840.1 | -
3HAD140: 3-hydroxyacyl-[acyl-carrier-protein] dehydratase (n-C14:0) | (R)-3-Hydroxytetradecanoyl-[acyl-carrier protein] => H2O + Trans-Tetradec-2-enoyl-[acyl-carrier protein] | cytosol | 4.2.1.59 | WP_013789587.1 or WP_013791679.1 or WP_013792507.1 | -
EAR140x: Enoyl-[acyl-carrier-protein] reductase (NADH) (n-C14:0) | H+ + NADH + Trans-Tetradec-2-enoyl-[acyl-carrier protein] => Myristoyl-ACP (n-C14:0ACP) + NAD+ | cytosol | 2.3.1.- | WP_013792226.1 | -
3OAS160: 3-oxoacyl-[acyl-carrier-protein] synthase (n-C16:0) | H+ + Malonyl-[acyl-carrier protein] + Myristoyl-ACP (n-C14:0ACP) => 3-Oxohexadecanoyl-[acyl-carrier protein] + Acyl carrier protein + CO2 | cytosol | 2.3.1.86 | WP_013789573.1 or WP_013789576.1 or WP_013791680.1 or WP_013791820.1 or WP_013792094.1 or WP_081470755.1 | -
3OAR160: 3-oxoacyl-[acyl-carrier-protein] reductase (n-C16:0) | 3-Oxohexadecanoyl-[acyl-carrier protein] + H+ + NADPH <=> R-3-hydroxypalmitoyl-[acyl-carrier protein] + NADP+ | cytosol | 2.3.1.86 | WP_013790359.1 or WP_013790716.1 or WP_013791821.1 or WP_013792627.1 or WP_013792840.1 | -
3HAD160: 3-hydroxyacyl-[acyl-carrier-protein] dehydratase (n-C16:0) | R-3-hydroxypalmitoyl-[acyl-carrier protein] => H2O + Trans-Hexadec-2-enoyl-[acyl-carrier protein] | cytosol | 4.2.1.59 | WP_013789587.1 or WP_013791679.1 or WP_013792507.1 | -
EAR160x: Enoyl-[acyl-carrier-protein] reductase (NADH) (n-C16:0) | H+ + NADH + Trans-Hexadec-2-enoyl-[acyl-carrier protein] => NAD+ + Palmitoyl-ACP (n-C16:0ACP) | cytosol | 1.3.1.9 | WP_013792226.1 | -
3OAS180: 3-oxoacyl-[acyl-carrier-protein] synthase (n-C18:0) | H+ + Malonyl-[acyl-carrier protein] + Palmitoyl-ACP (n-C16:0ACP) => 3-Oxooctadecanoyl-[acyl-carrier protein] + Acyl carrier protein + CO2 | cytosol | 2.3.1.41 | WP_013789573.1 or WP_013789576.1 or WP_013791680.1 or WP_013792094.1 or WP_081470755.1 | -
3OAR180: 3-oxoacyl-[acyl-carrier-protein] reductase (n-C18:0) | 3-Oxooctadecanoyl-[acyl-carrier protein] + H+ + NADPH <=> (R)-3-Hydroxyoctadecanoyl-[acyl-carrier protein] + NADP+ | cytosol | 1.1.1.100 | WP_013790359.1 or WP_013790716.1 or WP_013791821.1 or WP_013792627.1 or WP_013792840.1 | -
3HAD180: 3-hydroxyacyl-[acyl-carrier-protein] dehydratase (n-C18:0) | (R)-3-Hydroxyoctadecanoyl-[acyl-carrier protein] => H2O + Trans-octadec-2-enoyl-[acyl-carrier protein] | cytosol | 4.2.1.61 | WP_013789587.1 or WP_013791679.1 or WP_013792507.1 | -
EAR180x: Enoyl-[acyl-carrier-protein] reductase (NADH) (n-C18:0) | H+ + NADH + Trans-octadec-2-enoyl-[acyl-carrier protein] => NAD+ + Octadecanoyl-ACP (n-C18:0ACP) | cytosol | 1.3.1.9 | WP_013792226.1 | -
AACPS1: Acyl-[acyl-carrier-protein] synthetase (n-C14:0) | Acyl carrier protein + ATP + Tetradecanoate (n-C14:0) => AMP + Myristoyl-ACP (n-C14:0ACP) + Diphosphate | cytosol | 6.2.1.20 | WP_013790392.1 or WP_013792240.1 | -
FA140ACPHi: Fatty-acyl-ACP hydrolase | H2O + Myristoyl-ACP (n-C14:0ACP) => Acyl carrier protein + H+ + Tetradecanoate (n-C14:0) | cytosol | 3.1.2.14 | WP_013790292.1 | -
AACPS2: Acyl-[acyl-carrier-protein] synthetase  (n-C14:1) | Acyl carrier protein + ATP + Tetradecenoate (n-C14:1) => AMP + Diphosphate + Cis-tetradec-7-enoyl-[acyl-carrier protein] (n-C14:1) | cytosol | 6.2.1.20 | WP_013790392.1 or WP_013792240.1 | -
3OAS161: 3-oxoacyl-[acyl-carrier-protein] synthase (n-C16:1) | H+ + Malonyl-[acyl-carrier protein] + Cis-tetradec-7-enoyl-[acyl-carrier protein] (n-C14:1) => 3-oxo-cis-palm-9-eoyl-[acyl-carrier protein] + Acyl carrier protein + CO2 | cytosol | 2.3.1.41 | WP_013789576.1 or WP_013791680.1 or WP_013792094.1 or WP_081470755.1 | -
3OAR161: 3-oxoacyl-[acyl-carrier-protein] reductase (n-C16:1) | 3-oxo-cis-palm-9-eoyl-[acyl-carrier protein] + H+ + NADPH => (R)-3-hydroxy-cis-palm-9-eoyl-[acyl-carrier protein] + NADP+ | cytosol | 1.1.1.100 | WP_013790359.1 or WP_013790716.1 or WP_013791821.1 or WP_013792627.1 or WP_013792840.1 | -
3HAD161: 3-hydroxyacyl-[acyl-carrier-protein] dehydratase (n-C16:1) | (R)-3-hydroxy-cis-palm-9-eoyl-[acyl-carrier protein] => H2O + Trans-3-cis-9-palmitoleoyl-[acyl-carrier protein] | cytosol | 4.2.1.61 | WP_013789587.1 or WP_013791679.1 or WP_013792507.1 | -
EAR161x: Enoyl-[acyl-carrier-protein] reductase (NADH) (n-C16:1) | H+ + NADH + Trans-3-cis-9-palmitoleoyl-[acyl-carrier protein] => Cis-hexadec-9-enoyl-[acyl-carrier protein] (n-C16:1) + NAD+ | cytosol | 1.3.1.9 | WP_013792226.1 | -
3OAS181: 3-oxoacyl-[acyl-carrier-protein] synthase (n-C18:1) | H+ + Cis-hexadec-9-enoyl-[acyl-carrier protein] (n-C16:1) + Malonyl-[acyl-carrier protein] => 3-oxo-cis-vacc-11-enoyl-[acyl-carrier protein] + Acyl carrier protein + CO2 | cytosol | 2.3.1.179 | WP_013789573.1 or WP_013789576.1 or WP_013791680.1 or WP_013792094.1 or WP_081470755.1 | -
3OAR181: 3-oxoacyl-[acyl-carrier-protein] reductase (n-C18:1) | 3-oxo-cis-vacc-11-enoyl-[acyl-carrier protein] + H+ + NADPH => (R)-3-hydroxy-cis-vacc-11-enoyl-[acyl-carrier protein] + NADP+ | cytosol | 1.1.1.100 | WP_013790359.1 or WP_013790716.1 or WP_013791821.1 or WP_013792627.1 or WP_013792840.1 | -
3HAD181: 3-hydroxyacyl-[acyl-carrier-protein] dehydratase (n-C18:1) | (R)-3-hydroxy-cis-vacc-11-enoyl-[acyl-carrier protein] => H2O + Trans-3-cis-11-vacceoyl-[acyl-carrier protein] | cytosol | 4.2.1.61 | WP_013789587.1 or WP_013791679.1 or WP_013792507.1 | -
EAR181x: Enoyl-[acyl-carrier-protein] reductase (NADH) (n-C18:1) | H+ + NADH + Trans-3-cis-11-vacceoyl-[acyl-carrier protein] => NAD+ + Cis-octadec-11-enoyl-[acyl-carrier protein] (n-C18:1) | cytosol | 1.3.1.9 | WP_013792226.1 | -
AACPS3: Acyl-[acyl-carrier-protein] synthetase  (n-C16:0) | Acyl carrier protein + ATP + Hexadecanoate (n-C16:0) => AMP + Palmitoyl-ACP (n-C16:0ACP) + Diphosphate | cytosol | 6.2.1.20 | WP_013790392.1 or WP_013792240.1 | -
FA160ACPHi: Fatty-acyl-ACP hydrolase | H2O + Palmitoyl-ACP (n-C16:0ACP) => Acyl carrier protein + H+ + Hexadecanoate (n-C16:0) | cytosol | 3.1.2.14 | WP_013790292.1 | -
AACPS4: Acyl-[acyl-carrier-protein] synthetase  (n-C16:1) | Acyl carrier protein + ATP + Hexadecenoate (n-C16:1) => AMP + Cis-hexadec-9-enoyl-[acyl-carrier protein] (n-C16:1) + Diphosphate | cytosol | - | WP_013790392.1 or WP_013792240.1 | -
FA161ACPHi: Fatty-acyl-ACP hydrolase | H2O + Cis-hexadec-9-enoyl-[acyl-carrier protein] (n-C16:1) => Acyl carrier protein + H+ + Hexadecenoate (n-C16:1) | cytosol | 3.1.2.14 | WP_013790292.1 | -
AACPS5: Acyl-[acyl-carrier-protein] synthetase  (n-C18:1) | Acyl carrier protein + ATP + Octadecenoate (n-C18:1) => AMP + Cis-octadec-11-enoyl-[acyl-carrier protein] (n-C18:1) + Diphosphate | cytosol | - | WP_013790392.1 or WP_013792240.1 | -
AACPS6: Acyl-[acyl-carrier-protein] synthetase  (n-C18:0) | Acyl carrier protein + ATP + Octadecanoate (n-C18:0) => AMP + Octadecanoyl-ACP (n-C18:0ACP) + Diphosphate | cytosol | 6.2.1.20 | WP_013790392.1 or WP_013792240.1 | -
AACPS7: Acyl-[acyl-carrier-protein] synthetase  (n-C12:0) | Acyl carrier protein + ATP + Dodecanoate (n-C12:0) => AMP + Dodecanoyl-ACP (n-C12:0ACP) + Diphosphate | cytosol | 6.2.1. | WP_013790392.1 or WP_013792240.1 | -
FA120ACPHi: Fatty-acyl-ACP hydrolase | Dodecanoyl-ACP (n-C12:0ACP) + H2O => Acyl carrier protein + Dodecanoate (n-C12:0) + H+ | cytosol | 3.1.2.21 | WP_013790292.1 | -
AACPS8: Acyl-[acyl-carrier-protein] synthetase  (n-C10:0) | Acyl carrier protein + ATP + Decanoate (n-C10:0) => AMP + Decanoyl-ACP (n-C10:0ACP) + Diphosphate | cytosol | 6.2.1.20 | WP_013790392.1 or WP_013792240.1 | -
FA100ACPHi: Fatty-acyl-ACP hydrolase | Decanoyl-ACP (n-C10:0ACP) + H2O => Acyl carrier protein + Decanoate (n-C10:0) + H+ | cytosol | 3.1.2.21 | WP_013790292.1 | -
AACPS9: Acyl-[acyl-carrier-protein] synthetase  (n-C8:0) | Acyl carrier protein + ATP + Octanoate (n-C8:0) => AMP + Octanoyl-ACP (n-C8:0ACP) + Diphosphate | cytosol | 6.2.1. | WP_013790392.1 or WP_013792240.1 | -
FA80ACPHi: Fatty-acyl-ACP hydrolase | H2O + Octanoyl-ACP (n-C8:0ACP) => Acyl carrier protein + H+ + Octanoate (n-C8:0) | cytosol | 3.1.2.21 | WP_013790292.1 | -
FA141ACPHi: Fatty-acyl-ACP hydrolase | H2O + Cis-tetradec-7-enoyl-[acyl-carrier protein] (n-C14:1) => Acyl carrier protein + H+ + Tetradecenoate (n-C14:1) | cytosol | 3.1.2.14 | WP_013790292.1 | -
T2DECAI: Trans-2-decenoyl-ACP isomerase | Trans-Dec-2-enoyl-[acyl-carrier protein] <=> Cis-dec-3-enoyl-[acyl-carrier protein] (n-C10:1) | cytosol | - | WP_013791679.1 | -
3OAS121: 3-oxoacyl-[acyl-carrier-protein] synthase (n-C12:1) | Cis-dec-3-enoyl-[acyl-carrier protein] (n-C10:1) + H+ + Malonyl-[acyl-carrier protein] => 3-oxo-cis-dodec-5-enoyl-[acyl-carrier protein] + Acyl carrier protein + CO2 | cytosol | 2.3.1.41 | WP_013789576.1 or WP_013791680.1 or WP_013792094.1 or WP_081470755.1 | -
3OAR121: 3-oxoacyl-[acyl-carrier-protein] reductase (n-C12:1) | 3-oxo-cis-dodec-5-enoyl-[acyl-carrier protein] + H+ + NADPH => (R)-3-hydroxy-cis-dodec-5-enoyl-[acyl-carrier protein] + NADP+ | cytosol | 1.1.1.100 | WP_013790359.1 or WP_013790716.1 or WP_013791821.1 or WP_013792627.1 or WP_013792840.1 | -
3HAD121: 3-hydroxyacyl-[acyl-carrier-protein] dehydratase (n-C12:1) | (R)-3-hydroxy-cis-dodec-5-enoyl-[acyl-carrier protein] => H2O + Trans-3-cis-5-dodecenoyl-[acyl-carrier protein] | cytosol | 4.2.1.61 | WP_013789587.1 or WP_013791679.1 or WP_013792507.1 | -
EAR121x: Enoyl-[acyl-carrier-protein] reductase (NADH) (n-C12:1) | H+ + NADH + Trans-3-cis-5-dodecenoyl-[acyl-carrier protein] => Cis-dodec-5-enoyl-[acyl-carrier protein] (n-C12:1) + NAD+ | cytosol | 1.3.1.9 | WP_013792226.1 | -
3OAS141: 3-oxoacyl-[acyl-carrier-protein] synthase (n-C14:1) | Cis-dodec-5-enoyl-[acyl-carrier protein] (n-C12:1) + H+ + Malonyl-[acyl-carrier protein] => 3-oxo-cis-myristol-7-eoyl-[acyl-carrier protein] + Acyl carrier protein + CO2 | cytosol | 2.3.1.41 | WP_013789576.1 or WP_013791680.1 or WP_013792094.1 or WP_081470755.1 | -
3OAR141: 3-oxoacyl-[acyl-carrier-protein] reductase (n-C14:1) | 3-oxo-cis-myristol-7-eoyl-[acyl-carrier protein] + H+ + NADPH => (R)-3-hydroxy-cis-myristol-7-eoyl-[acyl-carrier protein] + NADP+ | cytosol | 1.1.1.100 | WP_013790359.1 or WP_013790716.1 or WP_013791821.1 or WP_013792627.1 or WP_013792840.1 | -
3HAD141: 3-hydroxyacyl-[acyl-carrier-protein] dehydratase (n-C14:1) | (R)-3-hydroxy-cis-myristol-7-eoyl-[acyl-carrier protein] => H2O + Trans-3-cis-7-myristoleoyl-[acyl-carrier protein] | cytosol | 4.2.1.61 | WP_013789587.1 or WP_013791679.1 or WP_013792507.1 | -
EAR141x: Enoyl-[acyl-carrier-protein] reductase (NADH) (n-C14:1) | H+ + NADH + Trans-3-cis-7-myristoleoyl-[acyl-carrier protein] => NAD+ + Cis-tetradec-7-enoyl-[acyl-carrier protein] (n-C14:1) | cytosol | 1.3.1.9 | WP_013792226.1 | -
ALAALAr: D-alanine-D-alanine ligase (reversible) | 2 D-Alanine + ATP <=> ADP + D-Alanyl-D-alanine + H+ + Phosphate | cytosol | 6.3.2.4 | WP_013792649.1 | -
UGMDDS: UDP-N-acetylmuramoyl-L-alanyl-D-glutamyl-meso-2,6-diaminopimeloyl-D-alanyl-D-alanine synthetase | D-Alanyl-D-alanine + ATP + UDP-N-acetylmuramoyl-L-alanyl-D-gamma-glutamyl-meso-2,6-diaminopimelate => ADP + H+ + Phosphate + UDP-N-acetylmuramoyl-L-alanyl-D-glutamyl-meso-2,6-diaminopimeloyl-D-alanyl-D-alanine | cytosol | 6.3.2.10 | WP_013792655.1 | -
PAPPT3: Phospho-N-acetylmuramoyl-pentapeptide-transferase (meso-2,6-diaminopimelate) | Undecaprenyl phosphate + UDP-N-acetylmuramoyl-L-alanyl-D-glutamyl-meso-2,6-diaminopimeloyl-D-alanyl-D-alanine => Undecaprenyl-diphospho-N-acetylmuramoyl-L-alanyl-D-glutamyl-meso-2,6-diaminopimeloyl-D-alanyl-D-alanine + UMP | cytosol | 2.7.8.13 | WP_013792654.1 | -
UAGPT3: UDP-N-acetylglucosamine-N-acetylmuramyl-(pentapeptide)pyrophosphoryl-undecaprenol N-acetylglucosamine transferase | UDP-N-acetyl-D-glucosamine + Undecaprenyl-diphospho-N-acetylmuramoyl-L-alanyl-D-glutamyl-meso-2,6-diaminopimeloyl-D-alanyl-D-alanine => H+ + Undecaprenyl-diphospho-N-acetylmuramoyl-(N-acetylglucosamine)-L-ala-D-glu-meso-2,6-diaminopimeloyl-D-ala-D-ala + UDP | cytosol | 2.4.1.227 | WP_013792651.1 | -
ETHAAL: Ethanolamine ammonia-lyase | Ethanolamine => Acetaldehyde + Ammonium | cytosol | 4.3.1.7 | WP_013790185.1 and WP_013790186.1 | -
FACOAL100t2pp: Fatty-acid-CoA ligase (decanoate transport via vectoral Co-A coupling) | ATP [cytosol] + CoA [cytosol] + Decanoate (n-C10:0) [periplasm] + H+ [periplasm] => AMP [cytosol] + Decanoyl-CoA (n-C10:0CoA) [cytosol] + H+ [cytosol] + Diphosphate [cytosol] | several | - | WP_013790392.1 or WP_013790678.1 or WP_013790679.1 or WP_013792470.1 | -
FACOAE100: Fatty-acid-CoA thioesterase (decanoate) | Decanoyl-CoA (n-C10:0CoA) + H2O => CoA + Decanoate (n-C10:0) + H+ | cytosol | 3.1.2.2 | WP_013789949.1 | -
FACOAL120t2pp: Fatty-acid-CoA ligase (dodecanoate transport via vectoral Co-A coupling) | ATP [cytosol] + CoA [cytosol] + Dodecanoate (n-C12:0) [periplasm] + H+ [periplasm] => AMP [cytosol] + Dodecanoyl-CoA (n-C12:0CoA) [cytosol] + H+ [cytosol] + Diphosphate [cytosol] | several | - | WP_013790392.1 or WP_013790678.1 or WP_013790679.1 or WP_013792470.1 | -
FACOAE120: Fatty-acid-CoA thioesterase (dodecanoate) | Dodecanoyl-CoA (n-C12:0CoA) + H2O => CoA + Dodecanoate (n-C12:0) + H+ | cytosol | 3.1.2.2 | WP_013789949.1 | -
FACOAL140t2pp: Fatty-acid-CoA ligase (tetradecanoate transport via vectoral Co-A coupling) | ATP [cytosol] + CoA [cytosol] + H+ [periplasm] + Tetradecanoate (n-C14:0) [periplasm] => AMP [cytosol] + H+ [cytosol] + Diphosphate [cytosol] + Tetradecanoyl-CoA (n-C14:0CoA) [cytosol] | several | - | WP_013790392.1 or WP_013790678.1 or WP_013790679.1 or WP_013792470.1 | -
FACOAE140: Fatty-acid-CoA thioesterase (tetradecanoate) | H2O + Tetradecanoyl-CoA (n-C14:0CoA) => CoA + H+ + Tetradecanoate (n-C14:0) | cytosol | 3.1.2.2 | WP_013789243.1 or WP_013789949.1 | -
FACOAL141t2pp: Fatty-acid-CoA ligase (tetradecenoate transport via vectoral Co-A coupling) | ATP [cytosol] + CoA [cytosol] + H+ [periplasm] + Tetradecenoate (n-C14:1) [periplasm] => AMP [cytosol] + H+ [cytosol] + Diphosphate [cytosol] + Tetradecenoyl-CoA (n-C14:1CoA) [cytosol] | several | - | WP_013790392.1 or WP_013792470.1 | -
FACOAE141: Fatty-acid-CoA thioesterase (tetradecenoate) | H2O + Tetradecenoyl-CoA (n-C14:1CoA) => CoA + H+ + Tetradecenoate (n-C14:1) | cytosol | - | WP_013789949.1 | -
FACOAL160t2pp: Fatty-acid-CoA ligase (hexadecanoate transport via vectoral Co-A coupling) | ATP [cytosol] + CoA [cytosol] + H+ [periplasm] + Hexadecanoate (n-C16:0) [periplasm] => AMP [cytosol] + H+ [cytosol] + Palmitoyl-CoA (n-C16:0CoA) [cytosol] + Diphosphate [cytosol] | several | - | WP_013790392.1 or WP_013790678.1 or WP_013790679.1 or WP_013792470.1 | -
FACOAE160: Fatty-acid-CoA thioesterase (hexadecanoate) | H2O + Palmitoyl-CoA (n-C16:0CoA) => CoA + H+ + Hexadecanoate (n-C16:0) | cytosol | 3.1.2.22 | WP_013789243.1 or WP_013789949.1 | -
FACOAL161t2pp: Fatty-acid-CoA ligase (hexadecenoate transport via vectoral Co-A coupling) | ATP [cytosol] + CoA [cytosol] + H+ [periplasm] + Hexadecenoate (n-C16:1) [periplasm] => AMP [cytosol] + H+ [cytosol] + Hexadecenoyl-CoA (n-C16:1CoA) [cytosol] + Diphosphate [cytosol] | several | - | WP_013790392.1 or WP_013792470.1 | -
FACOAE161: Fatty-acid-CoA thioesterase (hexadecenoate) | H2O + Hexadecenoyl-CoA (n-C16:1CoA) => CoA + H+ + Hexadecenoate (n-C16:1) | cytosol | - | WP_013789243.1 or WP_013789949.1 | -
FACOAL180t2pp: Fatty-acid-CoA ligase (octadecanoate transport via vectoral Co-A coupling) | ATP [cytosol] + CoA [cytosol] + H+ [periplasm] + Octadecanoate (n-C18:0) [periplasm] => AMP [cytosol] + H+ [cytosol] + Diphosphate [cytosol] + Stearoyl-CoA (n-C18:0CoA) [cytosol] | several | - | WP_013790392.1 or WP_013792470.1 | -
FACOAE180: Fatty-acid-CoA thioesterase (octadecanoate) | H2O + Stearoyl-CoA (n-C18:0CoA) => CoA + H+ + Octadecanoate (n-C18:0) | cytosol | 3.1.2.2 | WP_013789949.1 | -
FACOAL181t2pp: Fatty-acid-CoA ligase (octadecenoate transport via vectoral Co-A coupling) | ATP [cytosol] + CoA [cytosol] + H+ [periplasm] + Octadecenoate (n-C18:1) [periplasm] => AMP [cytosol] + H+ [cytosol] + Octadecenoyl-CoA (n-C18:1CoA) [cytosol] + Diphosphate [cytosol] | several | - | WP_013790392.1 or WP_013792470.1 | -
FACOAE181: Fatty-acid-CoA thioesterase (octadecenoate) | H2O + Octadecenoyl-CoA (n-C18:1CoA) => CoA + H+ + Octadecenoate (n-C18:1) | cytosol | - | WP_013789949.1 | -
FACOAL60t2pp: Fatty-acid-CoA ligase (hexanoate transport via vectoral Co-A coupling) | ATP [cytosol] + CoA [cytosol] + H+ [periplasm] + Hexanoate (n-C6:0) [periplasm] => AMP [cytosol] + H+ [cytosol] + Hexanoyl-CoA (n-C6:0CoA) [cytosol] + Diphosphate [cytosol] | several | - | WP_013790392.1 or WP_013790678.1 or WP_013790679.1 or WP_013792470.1 | -
FACOAE60: Fatty-acid-CoA thioesterase (hexanoate) | H2O + Hexanoyl-CoA (n-C6:0CoA) => CoA + H+ + Hexanoate (n-C6:0) | cytosol | - | WP_013789949.1 | -
FACOAL80t2pp: Fatty-acid-CoA ligase (octanoate transport via vectoral Co-A coupling) | ATP [cytosol] + CoA [cytosol] + H+ [periplasm] + Octanoate (n-C8:0) [periplasm] => AMP [cytosol] + H+ [cytosol] + Octanoyl-CoA (n-C8:0CoA) [cytosol] + Diphosphate [cytosol] | several | - | WP_013790392.1 or WP_013790678.1 or WP_013790679.1 or WP_013792470.1 | -
FACOAE80: Fatty-acid-CoA thioesterase (octanoate) | H2O + Octanoyl-CoA (n-C8:0CoA) => CoA + H+ + Octanoate (n-C8:0) | cytosol | - | WP_013789949.1 | -
G1PACT: Glucosamine-1-phosphate N-acetyltransferase | Acetyl-CoA + D-Glucosamine 1-phosphate => N-Acetyl-D-glucosamine 1-phosphate + CoA + H+ | cytosol | 2.3.1.157 | WP_013793550.1 | -
UAGDP: UDP-N-acetylglucosamine diphosphorylase | N-Acetyl-D-glucosamine 1-phosphate + H+ + UTP => Diphosphate + UDP-N-acetyl-D-glucosamine | cytosol | 2.7.7.23 | WP_013793550.1 | -
UAGCVT: UDP-N-acetylglucosamine 1-carboxyvinyltransferase | Phosphoenolpyruvate + UDP-N-acetyl-D-glucosamine => Phosphate + UDP-N-acetyl-3-O-(1-carboxyvinyl)-D-glucosamine | cytosol | 2.5.1.7 | WP_013792747.1 | -
UAPGR: UDP-N-acetylenolpyruvoylglucosamine reductase | H+ + NADPH + UDP-N-acetyl-3-O-(1-carboxyvinyl)-D-glucosamine => NADP+ + UDP-N-acetylmuramate | cytosol | 1.3.1.98 | WP_013791974.1 | -
UAMAS: UDP-N-acetylmuramoyl-L-alanine synthetase | L-Alanine + ATP + UDP-N-acetylmuramate => ADP + H+ + Phosphate + UDP-N-acetylmuramoyl-L-alanine | cytosol | 6.3.2.8 | WP_013792650.1 | -
UAMAGS: UDP-N-acetylmuramoyl-L-alanyl-D-glutamate synthetase | ATP + D-Glutamate + UDP-N-acetylmuramoyl-L-alanine => ADP + H+ + Phosphate + UDP-N-acetylmuramoyl-L-alanyl-D-glutamate | cytosol | 6.3.2.9 | WP_013792653.1 | -
UAAGDS: UDP-N-acetylmuramoyl-L-alanyl-D-glutamyl-meso-2,6-diaminopimelate synthetase | Meso-2,6-Diaminoheptanedioate + ATP + UDP-N-acetylmuramoyl-L-alanyl-D-glutamate => ADP + H+ + Phosphate + UDP-N-acetylmuramoyl-L-alanyl-D-gamma-glutamyl-meso-2,6-diaminopimelate | cytosol | 6.3.2.13 | WP_013792656.1 | -
G1PCTYT: Alpha-D-glucose cytidylyltransferase | CTP + D-Glucose 1-phosphate + H+ <=> Diphosphate + CDP-glucose | cytosol | 2.7.7.33 | - | -
CDPGLC46DH: CDP glucose 4 6 dehydratase | CDP-glucose => H2O + CDP-4-dehydro-6-deoxy-D-glucose | cytosol | 4.2.1.45 | - | -
CDP4D6DGLCRx: CDP 4 dehydro 6 deoxyglucose reductase | H+ + NADH + CDP-4-dehydro-6-deoxy-D-glucose => H2O + NAD+ + CDP-4-dehydro-3-6-dideoxy-D-glucose | cytosol | - | - | -
CDPABEQS: CDP abequose synthase | H+ + NADH + CDP-4-dehydro-3-6-dideoxy-D-glucose => NAD+ + CDP-abequose | cytosol | - | - | -
G1PTT: Glucose-1-phosphate thymidylyltransferase | DTTP + D-Glucose 1-phosphate + H+ => DTDPglucose + Diphosphate | cytosol | 2.7.7.24 | WP_013793137.1 | -
TDPGDH: DTDPglucose 4,6-dehydratase | DTDPglucose => DTDP-4-dehydro-6-deoxy-D-glucose + H2O | cytosol | 4.2.1.46 | WP_013793136.1 | -
TDPDRE: DTDP-4-dehydrorhamnose 3,5-epimerase | DTDP-4-dehydro-6-deoxy-D-glucose => DTDP-4-dehydro-6-deoxy-L-mannose | cytosol | 5.1.3.13 | WP_013793138.1 | -
TDPDRR: DTDP-4-dehydrorhamnose reductase | DTDP-4-dehydro-6-deoxy-L-mannose + H+ + NADPH => DTDP-L-rhamnose + NADP+ | cytosol | 1.1.1.133 | WP_013793139.1 | -
GALUi: UTP-glucose-1-phosphate uridylyltransferase (irreversible) | D-Glucose 1-phosphate + H+ + UTP => Diphosphate + UDPglucose | cytosol | 2.7.7.9 | WP_013791493.1 | -
UDPGD: UDPglucose 6-dehydrogenase | H2O + 2 NAD+ + UDPglucose => 3 H+ + 2 NADH + UDP-D-glucuronate | cytosol | 1.1.1.22 | WP_013790796.1 or WP_013792861.1 or WP_013792959.1 | -
GF6PTA: Glutamine-fructose-6-phosphate transaminase | D-Fructose 6-phosphate + L-Glutamine => D-Glucosamine 6-phosphate + L-Glutamate | cytosol | 2.6.1.16 | WP_013793548.1 | -
PGAMT: Phosphoglucosamine mutase | D-Glucosamine 1-phosphate <=> D-Glucosamine 6-phosphate | cytosol | 5.4.2.10 | WP_013790906.1 or WP_013792675.1 | -
GLUR: Glutamate racemase | D-Glutamate <=> L-Glutamate | cytosol | 5.1.1.3 | WP_081470726.1 | -
MI1PP: Myo-inositol 1-phosphatase | H2O + 1D-myo-Inositol 1-phosphate => Myo-Inositol + Phosphate | cytosol | 3.1.3.25 | WP_013792050.1 or WP_013792395.1 | -
OACT: O-antigen Acetyl-Transferase | Acetyl-CoA + Undecaprenyl diphosphate galactose-rhamnose-mannose-abequose => CoA + Undecaprenyl diphosphate galactose-rhamnose-mannose-abequose-acetyl | cytosol | - | - | -
UDCPDP: Undecaprenyl-diphosphatase | H2O + Undecaprenyl diphosphate => H+ + Phosphate + Undecaprenyl phosphate | cytosol | - | WP_013790765.1 or WP_013791692.1 | -
UPLA4NT: Undecaprenyl phosphate 4-amino-4-deoxy L-arabinose synthase | Undecaprenyl phosphate + Uridine 5''-diphospho-{beta}-4-deoxy-4-amino-L-arabinose => Undecaprenyl phosphate-4-amino-4-deoxy-L-arabinose + UDP | cytosol | - | WP_013792867.1 or WP_085983445.1 | -
UDCPDPex: Undecaprenyl-diphosphatase (periplasm) | H2O + Undecaprenyl diphosphate => H+ + Phosphate + Undecaprenyl phosphate | extracellular space | - | WP_013790765.1 | -
GDPMNH: GDP-mannose mannosyl hydrolase | GDP-D-mannose + H2O => GDP + H+ + D-Mannose | cytosol | - | WP_013790792.1 | -
GDPMNP: GDP-mannose phyrophosphatase | GDP-D-mannose + H2O => GMP + 2 H+ + D-Mannose 1-phosphate | cytosol | 3.6.1.21 | WP_013790332.1 | -
MAN1PT2: Mannose-1-phosphate guanylyltransferase (GDP) | GDP + H+ + D-Mannose 1-phosphate => GDP-D-mannose + Phosphate | cytosol | 2.7.7.22 | WP_013790788.1 or WP_013793020.1 | -